Hydrogen sulfide biosynthesis in Aquilegia coerulea

Class: Sulfur metabolism. Proteins placed by automatic annotation (unreviewed entries).

Sub-pathway: sulfite from sulfate
Step 2 of 3: adenylyl-sulfate kinase (EC 2.7.1.25). Genes: AQUCO_01700055v1 (A0A2G5DL10), AQUCO_00900515v1 (A0A2G5EE26)
  adenosine 5'-phosphosulfate + ATP = 3'-phosphoadenylyl sulfate + ADP + H(+) [RHEA:24152]
